RNA polymerase in Isoptericola variabilis 225

Genome GCF_000215105.1 (Actinomycetota); 6 of 16 orthologous groups present.

- RpoA, DNA-directed RNA polymerase, alpha subunit/40 kD subunit (COG0202): ISOVA_RS03440 (WP_013837863.1, 338 aa)
- RpoB, DNA-directed RNA polymerase, beta subunit/140 kD subunit (COG0085): ISOVA_RS03270 (WP_013837831.1, 1170 aa)
- RpoC, DNA-directed RNA polymerase, beta' subunit/160 kD subunit (COG0086): ISOVA_RS03275 (WP_013837832.1, 1293 aa)
- RpoD, DNA-directed RNA polymerase, sigma subunit (sigma70/sigma32) (COG0568): ISOVA_RS17250 (WP_013838944.1, 547 aa)
- RpoE, DNA-directed RNA polymerase specialized sigma subunit, sigma24 family (COG1595): ISOVA_RS01995 (WP_013837588.1, 182 aa), ISOVA_RS03240 (WP_041294760.1, 211 aa), ISOVA_RS04780 (WP_013838127.1, 197 aa), ISOVA_RS08140 (WP_013838762.1, 349 aa), ISOVA_RS11755 (WP_186004600.1, 223 aa), ISOVA_RS13490 (WP_013839772.1, 199 aa), ISOVA_RS14640 (WP_013839974.1, 336 aa), ISOVA_RS14695 (WP_013839985.1, 167 aa), ISOVA_RS15725 (WP_013839860.1, 1287 aa), ISOVA_RS16685 (WP_041294750.1, 76 aa)
- RpoZ, DNA-directed RNA polymerase, subunit K/omega (COG1758): ISOVA_RS08060 (WP_233276000.1, 93 aa)
Not found in this genome: RpoE (COG3343), RpoEps (COG5503), RpoF (COG1460), RpoN (COG1508), FliA (COG1191), RPB5 (COG2012), RPB7 (COG1095), RPB9 (COG1594), RPB11 (COG1761), RPC10 (COG1996)
